# RNA biosynthesis > RNA polymerase II-dependent transcription > transcription initiation > TFIIh basal transcription factor complex > core module > component TFB4

Organism: Sorghum bicolor
Source: MapMan bin assignment (PLAZA 5.0)

Genes assigned to this bin (1):
- LOC110434936 (RNA polymerase II transcription factor B subunit 4)

Identifier: 15.3.3.5.1.6
Parent bin: RNA biosynthesis > RNA polymerase II-dependent transcription > transcription initiation > TFIIh basal transcription factor complex > core module
